Organism: Xenopus tropicalis

Inferred computationally, by protein orthology, from the curated human pathway; names of forms and residue numbers follow that pathway's proteins.

Steps in order:

Reaction 1: Arachidonate oxidised to PGG2
Inputs: AA + 2 O2
Outputs: PGG2
Location: endoplasmic reticulum lumen
Enzyme or catalyst: PTGS1 dimer [endoplasmic reticulum membrane], prostaglandin-endoperoxide synthase activity (EC 1.14.99.1)
Where:
  AA = arachidonate
  PGG2 = prostaglandin G2(1-)
  PTGS1 dimer = complex of 2 PTGS1, heme b
PMID: 4776443, 4521806
Follows, from another pathway: PLA2G4A (cPLA2) hydrolyzes phosphatidylcholine
Next: step 2

Reaction 2: PGG2 is reduced to PGH2 by PTGS1
Inputs: AH2 + PGG2
Outputs: PGH2 + A + H2O
Location: endoplasmic reticulum lumen
Enzyme or catalyst: PTGS1 dimer [endoplasmic reticulum membrane], peroxidase activity (EC 1.11.1.7)
Where:
  AH2 = hydrogen donor
  PGH2 = prostaglandin H2(1-)
  A = hydrogen acceptor
PMID: 7947975, 4514999, 1380156, 9139685
Leads on, in another pathway, to: PTGIS, CYP8A1 isomerise PGH2 to PGI2; PGH2 is isomerised to PGD2 by PTGDS

Genes (1): ptgs1

Name of the pathway: COX reactions
Reactome R-XTR-140180; GO: prostanoid metabolic process (GO:0006692)

Part of: Phase I - Functionalization of compounds

PMID: 10966456